1-deoxy-D-xylulose 5-phosphate biosynthesis in Nocardiopsis sinuspersici

Class: Metabolic intermediate biosynthesis. Proteins placed by automatic annotation (unreviewed entries).

Sub-pathway: 1-deoxy-D-xylulose 5-phosphate from D-glyceraldehyde 3-phosphate and pyruvate
Step 1 of 1: 1-deoxy-D-xylulose-5-phosphate synthase (EC 2.2.1.7). Genes: dxs (NOSIN_12070, A0A1V3C1E4)
  D-glyceraldehyde 3-phosphate + pyruvate + H(+) = 1-deoxy-D-xylulose 5-phosphate + CO2 [RHEA:12605]
